MapMan bin: Chromatin organisation > post-translational histone modification > histone acetylation > NuA4 histone acetyltransferase complex > TINTIN module > methylation reader component MRG
Species: Glycine max
Database: MapMan bin assignment (PLAZA 5.0)
Identifier: 12.3.1.1.3.2
Parent bin: Chromatin organisation > post-translational histone modification > histone acetylation > NuA4 histone acetyltransferase complex > TINTIN module

Genes assigned to this bin (4):
LOC100777259, LOC100782900, LOC100800645, LOC100808266
